UDP-N-acetyl-alpha-D-glucosamine biosynthesis in Pseudohaliea rubra DSM 19751

Class: Nucleotide-sugar biosynthesis. Proteins placed by automatic annotation (unreviewed entries).

Sub-pathway: UDP-N-acetyl-alpha-D-glucosamine from N-acetyl-alpha-D-glucosamine 1-phosphate
Step 1 of 1: UDP-N-acetylglucosamine diphosphorylase (EC 2.7.7.23); glucosamine-1-phosphate N-acetyltransferase (EC 2.3.1.157). Genes: glmU (HRUBRA_00977, A0A095VSL2)
  N-acetyl-alpha-D-glucosamine 1-phosphate + UTP + H(+) = UDP-N-acetyl-alpha-D-glucosamine + diphosphate [RHEA:13509]
  alpha-D-glucosamine 1-phosphate + acetyl-CoA = N-acetyl-alpha-D-glucosamine 1-phosphate + CoA + H(+) [RHEA:13725]
